Organism: Helianthus annuus
Source: MapMan bin assignment (PLAZA 5.0)

Adenylate kinase (11):
HanXRQChr02g0040571, HanXRQChr02g0051851, HanXRQChr05g0153941, HanXRQChr06g0174951, HanXRQChr09g0247161, HanXRQChr09g0256091, HanXRQChr10g0314491, HanXRQChr11g0347101, HanXRQChr13g0399771, HanXRQChr14g0453461, HanXRQChr14g0453951

Guanylate kinase (5):
HanXRQChr05g0132101, HanXRQChr06g0172361, HanXRQChr08g0218651, HanXRQChr10g0300181, HanXRQChr10g0304241

MapMan bin: Nucleotide metabolism > purines > phosphotransfers
Identifier: 6.1.4
Parent bin: Nucleotide metabolism > purines
Child terms with annotated genes: Nucleotide metabolism > purines > phosphotransfers > adenylate kinase (11); Nucleotide metabolism > purines > phosphotransfers > guanylate kinase (5)
